Polyunsaturated fatty acid biosynthesis in Cercocebus atys

Class: Lipid metabolism. Proteins placed by automatic annotation (unreviewed entries).

Member: very-long-chain 3-oxoacyl-CoA synthase (EC 2.3.1.199). Genes: ELOVL3 (A0A2K5LEQ0), ELOVL2 (A0A2K5MD24)
  a very-long-chain acyl-CoA + malonyl-CoA + H(+) = a very-long-chain 3-oxoacyl-CoA + CO2 + CoA [RHEA:32727]
Member: very-long-chain 3-oxoacyl-CoA synthase (EC 2.3.1.199). Genes: ELOVL5 (A0A2K5NGG5)
  a very-long-chain acyl-CoA + malonyl-CoA + H(+) = a very-long-chain 3-oxoacyl-CoA + CO2 + CoA [RHEA:32727]
  (5Z,8Z,11Z,14Z)-eicosatetraenoyl-CoA + malonyl-CoA + H(+) = (7Z,10Z,13Z,16Z)-3-oxodocosatetraenoyl-CoA + CO2 + CoA [RHEA:36475]
  (9Z,12Z)-octadecadienoyl-CoA + malonyl-CoA + H(+) = (11Z,14Z)-3-oxoicosa-11,14-dienoyl-CoA + CO2 + CoA [RHEA:36503]
  (9Z,12Z,15Z)-octadecatrienoyl-CoA + malonyl-CoA + H(+) = (11Z,14Z,17Z)-3-oxoeicosatrienoyl-CoA + CO2 + CoA [RHEA:36523]
  (9Z)-octadecenoyl-CoA + malonyl-CoA + H(+) = 3-oxo-(11Z)-eicosenoyl-CoA + CO2 + CoA [RHEA:36511]
  (11Z)-octadecenoyl-CoA + malonyl-CoA + H(+) = 3-oxo-(13Z)-eicosenoyl-CoA + CO2 + CoA [RHEA:39679]
  (9Z)-hexadecenoyl-CoA + malonyl-CoA + H(+) = 3-oxo-(11Z)-octadecenoyl-CoA + CO2 + CoA [RHEA:39675]
  (6Z,9Z,12Z)-octadecatrienoyl-CoA + malonyl-CoA + H(+) = 3-oxo-(8Z,11Z,14Z)-eicosatrienoyl-CoA + CO2 + CoA [RHEA:35379]
  (6Z,9Z,12Z,15Z)-octadecatetraenoyl-CoA + malonyl-CoA + H(+) = 3-oxo-(8Z,11Z,14Z,17Z)-eicosatetraenoyl-CoA + CO2 + CoA [RHEA:35391]
Member: acyl-CoA (8-3)-desaturase (EC 1.14.19.44). Genes: ENSCATG00000037775.1 (A0A2K5MUZ7)
  (8Z,11Z,14Z,17Z)-eicosatetraenoyl-CoA + 2 Fe(II)-[cytochrome b5] + O2 + 2 H(+) = (5Z,8Z,11Z,14Z,17Z)-eicosapentaenoyl-CoA + 2 Fe(III)-[cytochrome b5] + 2 H2O [RHEA:46420]
  (8Z,11Z,14Z)-eicosatrienoyl-CoA + 2 Fe(II)-[cytochrome b5] + O2 + 2 H(+) = (5Z,8Z,11Z,14Z)-eicosatetraenoyl-CoA + 2 Fe(III)-[cytochrome b5] + 2 H2O [RHEA:46424]
  (11E)-octadecenoyl-CoA + 2 Fe(II)-[cytochrome b5] + O2 + 2 H(+) = (5Z,11E)-octadecadienoyl-CoA + 2 Fe(III)-[cytochrome b5] + 2 H2O [RHEA:46060]
Member: acyl-CoA 6-desaturase (EC 1.14.19.3). Genes: ENSCATG00000043575.1 (A0A2K5NWS9)
  (9Z,12Z)-octadecadienoyl-CoA + 2 Fe(II)-[cytochrome b5] + O2 + 2 H(+) = (6Z,9Z,12Z)-octadecatrienoyl-CoA + 2 Fe(III)-[cytochrome b5] + 2 H2O [RHEA:47140]
  (9Z,12Z,15Z)-octadecatrienoyl-CoA + 2 Fe(II)-[cytochrome b5] + O2 + 2 H(+) = (6Z,9Z,12Z,15Z)-octadecatetraenoyl-CoA + 2 Fe(III)-[cytochrome b5] + 2 H2O [RHEA:47144]
  (11Z,14Z,17Z)-eicosatrienoyl-CoA + 2 Fe(II)-[cytochrome b5] + O2 + 2 H(+) = (8Z,11Z,14Z,17Z)-eicosatetraenoyl-CoA + 2 Fe(III)-[cytochrome b5] + 2 H2O [RHEA:39571]
  (11Z,14Z)-eicosadienoyl-CoA + 2 Fe(II)-[cytochrome b5] + O2 + 2 H(+) = (8Z,11Z,14Z)-eicosatrienoyl-CoA + 2 Fe(III)-[cytochrome b5] + 2 H2O [RHEA:39567]
  (9Z,12Z,15Z,18Z,21Z)-tetracosapentaenoyl-CoA + 2 Fe(II)-[cytochrome b5] + O2 + 2 H(+) = (6Z,9Z,12Z,15Z,18Z,21Z)-tetracosahexaenoyl-CoA + 2 Fe(III)-[cytochrome b5] + 2 H2O [RHEA:36999]
  (11E)-octadecenoyl-CoA + 2 Fe(II)-[cytochrome b5] + O2 + 2 H(+) = (6Z,11E)-octadecadienoyl-CoA + 2 Fe(III)-[cytochrome b5] + 2 H2O [RHEA:46064]
Other members. Genes: ENSCATG00000013388.1 (A0A2K5KRX3), ENSCATG00000042722.1 (A0A2K5NRY5)
